Organism: Mus musculus (translated from human by orthology)

Regulation collected from pathway and interaction resources:
Cck (Cholecystokinin) activates [this gene product] [CellChatDB, CellPhoneDB, CellTalkDB, EMBRACE, Fantom5, Guide2Pharma, HINT, HPMR, HPRD, KEGG, Ramilowski2015, SIGNOR, STRING, Wang, connectomeDB2020, iTALK, scConnect; PMID 10368033, 10400673, 10595537, 11300760, 9006937, 9603948, 34086670, 35672283]
Signalling regulators without a cited paper, each acts on [this gene product]: Gast [CellPhoneDB]
Binding partners, no direction known: Ppp1r9b [HPRD, SPIKE; PMID 17464283]

Target: Cckar
Identifier: O08786
Protein name: Cholecystokinin receptor type A